One subsystem of EMBL GEMs Thermicanus aegyptius DSM 12793, a genome-scale metabolic model of Thermicanus aegyptius DSM 12793: 39 reactions and 16 genes.
The model file names no subsystems; reactions are grouped by the subsystem or pathway that their identifiers have in BiGG, VMH, KEGG or MetaCyc, so a group may be only a fragment of its pathway.

1. Acetyl-CoA C-acetyltransferase, EC 2.3.1.9
   2 Acetyl-CoA <=> Acetoacetyl-CoA + CoA  (cytosol)
   Genes: WP_028986458.1 or WP_028988391.1

2. 3-hydroxyacyl-CoA dehydrogenase (acetoacetyl-CoA), EC 1.1.1.35
   Acetoacetyl-CoA + H+ + NADH <=> (S)-3-Hydroxybutanoyl-CoA + NAD+  (cytosol)
   Genes: WP_028986730.1

3. 3-hydroxyacyl-CoA dehydratase (3-hydroxybutanoyl-CoA), EC 4.2.1.55
   (S)-3-Hydroxybutanoyl-CoA <=> Crotonoyl-CoA + H2O  (cytosol)
   Genes: WP_028986787.1 or WP_028986810.1

4. 3-hydroxyacyl-CoA dehydrogenase (acetoacetyl-CoA), EC 1.1.1.35
   (S)-3-Hydroxybutanoyl-CoA + NAD+ => Acetoacetyl-CoA + H+ + NADH  (cytosol)
   Genes: WP_028986885.1

5. Acetyl-CoA C-acyltransferase (butanoyl-CoA) (r), EC 2.3.1.9
   Acetyl-CoA + Butanoyl-CoA <=> 3-Oxohexanoyl-CoA + CoA  (cytosol)
   Genes: WP_028986458.1 or WP_028988167.1

6. 3-hydroxyacyl-CoA dehydrogenase (3-oxohexanoyl-CoA), EC 1.1.1.35
   3-Oxohexanoyl-CoA + H+ + NADH <=> (S)-3-Hydroxyhexanoyl-CoA + NAD+  (cytosol)
   Genes: WP_028986730.1 or WP_028988168.1

7. 3-hydroxyacyl-CoA dehydratase (3-hydroxyhexanoyl-CoA), EC 4.2.1.74
   (S)-3-Hydroxyhexanoyl-CoA <=> H2O + Trans-Hex-2-enoyl-CoA  (cytosol)
   Genes: WP_028986787.1 or WP_028986810.1 or WP_028987784.1

8. Acyl-CoA dehydrogenase (hexanoyl-CoA), EC 1.3.99.3
   FAD + Hexanoyl-CoA (n-C6:0CoA) <=> FADH2 + Trans-Hex-2-enoyl-CoA  (cytosol)

9. 3-hydroxyacyl-CoA dehydrogenase (3-oxohexanoyl-CoA), EC 1.1.1.35
   (S)-3-Hydroxyhexanoyl-CoA + NAD+ => 3-Oxohexanoyl-CoA + H+ + NADH  (cytosol)
   Genes: WP_028986885.1

10. Acetyl-CoA C-acyltransferase (hexanoyl-CoA) (r), EC 2.3.1.9
   Acetyl-CoA + Hexanoyl-CoA (n-C6:0CoA) <=> 3-Oxooctanoyl-CoA + CoA  (cytosol)
   Genes: WP_028988167.1

11. 3-hydroxyacyl-CoA dehydrogenase (3-oxooctanoyl-CoA), EC 1.1.1.35
   3-Oxooctanoyl-CoA + H+ + NADH <=> (S)-3-Hydroxyoctanoyl-CoA + NAD+  (cytosol)
   Genes: WP_028986730.1 or WP_028988168.1

12. 3-hydroxyacyl-CoA dehydratase (3-hydroxyoctanoyl-CoA), EC 4.2.1.74
   (S)-3-Hydroxyoctanoyl-CoA <=> H2O + Trans-Oct-2-enoyl-CoA  (cytosol)
   Genes: WP_028986787.1 or WP_028986810.1 or WP_028987784.1

13. Acyl-CoA dehydrogenase (octanoyl-CoA), EC 1.3.99.3
   FAD + Octanoyl-CoA (n-C8:0CoA) <=> FADH2 + Trans-Oct-2-enoyl-CoA  (cytosol)

14. 3-hydroxyacyl-CoA dehydrogenase (3-oxooctanoyl-CoA), EC 1.1.1.35
   (S)-3-Hydroxyoctanoyl-CoA + NAD+ => 3-Oxooctanoyl-CoA + H+ + NADH  (cytosol)
   Genes: WP_028986885.1

15. Acetyl-CoA C-acyltransferase (octanoyl-CoA) (r), EC 2.3.1.9
   Acetyl-CoA + Octanoyl-CoA (n-C8:0CoA) <=> 3-Oxodecanoyl-CoA + CoA  (cytosol)
   Genes: WP_028988167.1

16. 3-hydroxyacyl-CoA dehydrogenase (3-oxodecanoyl-CoA), EC 1.1.1.35
   3-Oxodecanoyl-CoA + H+ + NADH <=> (S)-3-Hydroxydecanoyl-CoA + NAD+  (cytosol)
   Genes: WP_028986730.1 or WP_028988168.1

17. 3-hydroxyacyl-CoA dehydratase (3-hydroxydecanoyl-CoA), EC 4.2.1.74
   (S)-3-Hydroxydecanoyl-CoA <=> Trans-Dec-2-enoyl-CoA + H2O  (cytosol)
   Genes: WP_028986787.1 or WP_028986810.1 or WP_028987784.1

18. 3-hydroxyacyl-CoA dehydrogenase (3-oxodecanoyl-CoA), EC 1.1.1.35
   (S)-3-Hydroxydecanoyl-CoA + NAD+ => 3-Oxodecanoyl-CoA + H+ + NADH  (cytosol)
   Genes: WP_028986885.1

19. Acetyl-CoA C-acyltransferase (tetradecanoyl-CoA) (r), EC 2.3.1.9
   Acetyl-CoA + Tetradecanoyl-CoA (n-C14:0CoA) <=> 3-Oxohexadecanoyl-CoA + CoA  (cytosol)
   Genes: WP_028988167.1

20. 3-hydroxyacyl-CoA dehydrogenase (3-oxohexadecanoyl-CoA), EC 1.1.1.35
   3-Oxohexadecanoyl-CoA + H+ + NADH <=> (S)-3-Hydroxyhexadecanoyl-CoA + NAD+  (cytosol)
   Genes: WP_028986730.1 or WP_028988168.1

21. 3-hydroxyacyl-CoA dehydratase (3-hydroxyhexadecanoyl-CoA), EC 4.2.1.74
   (S)-3-Hydroxyhexadecanoyl-CoA <=> H2O + Trans-Hexadec-2-enoyl-CoA  (cytosol)
   Genes: WP_028986787.1 or WP_028986810.1 or WP_028987784.1

22. 3-cis-2-trans-enoyl-CoA isomerase, EC 5.3.3.8
   Hexadecenoyl-CoA (n-C16:1CoA) <=> Trans-Hexadec-2-enoyl-CoA  (cytosol)
   Genes: WP_028986787.1 or WP_028986885.1

23. 3-hydroxyacyl-CoA dehydrogenase (3-oxohexadecanoyl-CoA), EC 1.1.1.35
   (S)-3-Hydroxyhexadecanoyl-CoA + NAD+ => 3-Oxohexadecanoyl-CoA + H+ + NADH  (cytosol)
   Genes: WP_028986885.1

24. Acetyl-CoA carboxylase, EC 6.4.1.2
   Acetyl-CoA + ATP + Bicarbonate => ADP + H+ + Malonyl-CoA + Phosphate  (cytosol)
   Genes: WP_005584331.1 and WP_005588099.1 and WP_028986401.1 and WP_028986722.1 and WP_028987007.1

25. Malonyl-CoA-ACP transacylase, EC 2.3.1.86
   Acyl carrier protein + Malonyl-CoA <=> CoA + Malonyl-[acyl-carrier protein]  (cytosol)

26. Beta-ketoacyl-ACP synthase, EC 2.3.1.86
   Acetyl-ACP + H+ + Malonyl-[acyl-carrier protein] => Acyl carrier protein + Acetoacetyl-ACP + CO2  (cytosol)
   Genes: WP_028987687.1 or WP_028987689.1

27. Acetyl-CoA ACP transacylase, EC 2.3.1.86
   Acyl carrier protein + Acetyl-CoA <=> Acetyl-ACP + CoA  (cytosol)
   Genes: WP_028987687.1 or WP_028987689.1

28. Beta-ketoacyl-ACP synthase (2), EC 2.3.1.180
   Acetyl-CoA + H+ + Malonyl-[acyl-carrier protein] => Acetoacetyl-ACP + CO2 + CoA  (cytosol)
   Genes: WP_028987687.1 or WP_028987689.1

29. Malonyl-ACP decarboxylase, EC 4.1.1.87
   H+ + Malonyl-[acyl-carrier protein] => Acetyl-ACP + CO2  (cytosol)
   Genes: WP_028987687.1 or WP_028987689.1

30. 3-cis-2-trans-enoyl-CoA isomerase, EC 5.3.3.8
   Tetradecenoyl-CoA (n-C14:1CoA) <=> Trans-Tetradec-2-enoyl-CoA  (cytosol)
   Genes: WP_028986787.1 or WP_028986885.1

31. 3-hydroxyacyl-CoA dehydratase (3-hydroxytetradecanoyl-CoA), EC 4.2.1.74
   (S)-3-Hydroxytetradecanoyl-CoA <=> H2O + Trans-Tetradec-2-enoyl-CoA  (cytosol)
   Genes: WP_028986787.1 or WP_028986810.1 or WP_028987784.1

32. 3-cis-2-trans-enoyl-CoA isomerase, EC 5.3.3.8
   Octadecenoyl-CoA (n-C18:1CoA) <=> Trans-Octadec-2-enoyl-CoA  (cytosol)
   Genes: WP_028986787.1 or WP_028986885.1

33. 3-hydroxyacyl-CoA dehydratase (3-hydroxyoctadecanoyl-CoA), EC 4.2.1.134
   (S)-3-Hydroxyoctadecanoyl-CoA <=> H2O + Trans-Octadec-2-enoyl-CoA  (cytosol)
   Genes: WP_028986787.1

34. 3-hydroxyacyl-CoA dehydrogenase (3-oxododecanoyl-CoA), EC 1.1.1.35
   3-Oxododecanoyl-CoA + H+ + NADH <=> (S)-3-Hydroxydodecanoyl-CoA + NAD+  (cytosol)
   Genes: WP_028986730.1 or WP_028988168.1

35. 3-hydroxyacyl-CoA dehydrogenase (3-oxododecanoyl-CoA), EC 1.1.1.35
   (S)-3-Hydroxydodecanoyl-CoA + NAD+ => 3-Oxododecanoyl-CoA + H+ + NADH  (cytosol)
   Genes: WP_028986885.1

36. 3-hydroxyacyl-CoA dehydrogenase (3-oxotetradecanoyl-CoA), EC 1.1.1.35
   3-Oxotetradecanoyl-CoA + H+ + NADH <=> (S)-3-Hydroxytetradecanoyl-CoA + NAD+  (cytosol)
   Genes: WP_028986730.1 or WP_028988168.1

37. 3-hydroxyacyl-CoA dehydrogenase (3-oxotetradecanoyl-CoA), EC 1.1.1.35
   (S)-3-Hydroxytetradecanoyl-CoA + NAD+ => 3-Oxotetradecanoyl-CoA + H+ + NADH  (cytosol)
   Genes: WP_028986885.1

38. 3-hydroxyacyl-CoA dehydrogenase (3-oxooctadecanoyl-CoA), peroxisomal, EC 1.1.1.35
   3-Oxooctadecanoyl-CoA + H+ + NADH <=> (S)-3-Hydroxyoctadecanoyl-CoA + NAD+  (cytosol)
   Genes: WP_028986730.1

39. 3-hydroxyacyl-CoA dehydrogenase (3-oxooctadecanoyl-CoA), EC 1.1.1.35
   (S)-3-Hydroxyoctadecanoyl-CoA + NAD+ => 3-Oxooctadecanoyl-CoA + H+ + NADH  (cytosol)
   Genes: WP_028986885.1

Genes: WP_028986458.1, WP_028988391.1, WP_028988167.1, WP_005584331.1, WP_005588099.1, WP_028986401.1, WP_028986722.1, WP_028987007.1, WP_028987687.1, WP_028987689.1, WP_028986787.1, WP_028986885.1, WP_028986810.1, WP_028987784.1, WP_028986730.1, WP_028988168.1

Subsystem: Membrane Lipid Metabolism